Pentose phosphate pathway in Desulfopila aestuarii DSM 18488

Class: Carbohydrate degradation. Proteins placed by automatic annotation (unreviewed entries).

Sub-pathway: D-glyceraldehyde 3-phosphate and beta-D-fructose 6-phosphate from D-ribose 5-phosphate and D-xylulose 5-phosphate (non-oxidative stage)
Step 2 of 3: transaldolase (EC 2.2.1.2). Genes: tal (SAMN02745220_00365, A0A1M7XWU8)
  D-sedoheptulose 7-phosphate + D-glyceraldehyde 3-phosphate = D-erythrose 4-phosphate + beta-D-fructose 6-phosphate [RHEA:17053]

Sub-pathway: D-ribulose 5-phosphate from D-glucose 6-phosphate (oxidative stage)
Step 1 of 3: glucose-6-phosphate dehydrogenase (NADP(+)) (EC 1.1.1.49); glucose-6-phosphate dehydrogenase [NAD(P)(+)] (EC 1.1.1.363). Genes: zwf (SAMN02745220_00697, A0A1M7XYR7)
  D-glucose 6-phosphate + NADP(+) = 6-phospho-D-glucono-1,5-lactone + NADPH + H(+) [RHEA:15841]
Step 2 of 3: 6-phosphogluconolactonase (EC 3.1.1.31). Genes: pgl (SAMN02745220_00696, A0A1M7XYZ5)
  6-phospho-D-glucono-1,5-lactone + H2O = 6-phospho-D-gluconate + H(+) [RHEA:12556]
Step 3 of 3: phosphogluconate dehydrogenase (NADP(+)-dependent, decarboxylating) (EC 1.1.1.44). Genes: SAMN02745220_03878 (A0A1M7YF69)
  6-phospho-D-gluconate + NADP(+) = D-ribulose 5-phosphate + CO2 + NADPH [RHEA:10116]
